L-phenylalanine biosynthesis in Clavibacter phaseoli

Class: Amino-acid biosynthesis. Proteins placed by automatic annotation (unreviewed entries).

Sub-pathway: phenylpyruvate from prephenate
Step 1 of 1: prephenate dehydratase (EC 4.2.1.51). Genes: pheA (ITJ42_06370, A0A8I0S8H9)
  prephenate + H(+) = 3-phenylpyruvate + CO2 + H2O [RHEA:21648]
